A KEGG organism pathway
Organism: Rickettsia canadensis CA410 (Prokaryotes > Bacteria > Alphaproteobacteria > Rickettsia)
The steps and any description are KEGG's general ones. This genome's genes are matched to them by orthology.

[Reactions]
- L-Tyrosine <=> 3-(4-Hydroxyphenyl)pyruvate. L-Tyrosine + 2-Oxoglutarate <=> 3-(4-Hydroxyphenyl)pyruvate + L-Glutamate (R00734, EC 2.6.1.1). Catalysed by aspartate aminotransferase: RCA_00420.
- Succinate semialdehyde => Succinate. Succinate semialdehyde + NAD+ + H2O <=> Succinate + NADH + H+ (R00713, EC 1.2.1.16). Catalysed by succinate-semialdehyde dehydrogenase / glutarate-semialdehyde dehydrogenase: RCA_02785.
- Succinate semialdehyde => Succinate. Succinate semialdehyde + NADP+ + H2O <=> Succinate + NADPH + H+ (R00714, EC 1.2.1.16, 1.2.1.79). Catalysed by succinate-semialdehyde dehydrogenase / glutarate-semialdehyde dehydrogenase: RCA_02785.

The pathway described above: Tyrosine metabolism - Rickettsia canadensis CA410
KEGG pathway rcc00350
Class: Metabolism > Amino acid metabolism
